Molybdopterin biosynthesis in Medioppia subpectinata

Class: Cofactor biosynthesis. Proteins placed by automatic annotation (unreviewed entries).

Member: molybdopterin molybdotransferase (EC 2.10.1.1); molybdopterin adenylyltransferase (EC 2.7.7.75). Genes: OSB1V03_LOCUS7030 (A0A7R9PZJ8)
  adenylyl-molybdopterin + molybdate = Mo-molybdopterin + AMP + H(+) [RHEA:35047]
  molybdopterin + ATP + H(+) = adenylyl-molybdopterin + diphosphate [RHEA:31331]
Member: GTP 3',8-cyclase (EC 4.1.99.22). Genes: OSB1V03_LOCUS9943 (A0A7R9KU99)
  GTP + AH2 + S-adenosyl-L-methionine = (8S)-3',8-cyclo-7,8-dihydroguanosine 5'-triphosphate + 5'-deoxyadenosine + L-methionine + A + H(+) [RHEA:49576]
Other members. Genes: OSB1V03_LOCUS6986 (A0A7R9KQT6), OSB1V03_LOCUS20370 (A0A7R9QGL3), OSB1V03_LOCUS22086 (A0A7R9QK33)
